Pathway: Arginine biosynthesis - Fructilactobacillus sanfranciscensis
KEGG pathway lsn00220
Organism: Fructilactobacillus sanfranciscensis (Prokaryotes > Bacteria > Bacilli > Fructilactobacillus)
Derived from the reference map by orthology, which does not show that the pathway is active here.
Class: Metabolism > Amino acid metabolism

Ornithine-ammonia cycle (module M00978, partly present)
1. Ammonia => L-Glutamine. ATP + L-Glutamate + Ammonia <=> ADP + Orthophosphate + L-Glutamine (R00253, EC 6.3.1.2). Catalysed by glutamine synthetase: glnA (LSA_04360).
2. L-Glutamine => Carbamoyl phosphate. 2 ATP + L-Glutamine + HCO3- + H2O <=> 2 ADP + Orthophosphate + L-Glutamate + Carbamoyl phosphate (R00575, EC 6.3.5.5). Catalysed by carbamoyl-phosphate synthase large subunit: LSA_07240; carbamoyl-phosphate synthase small subunit: carA (LSA_07230).
3. Carbamoyl phosphate => L-Citrulline. Reaction R01398. No gene is listed for this step.
4. L-Citrulline => N-(L-Arginino)succinate. ATP + L-Citrulline + L-Aspartate <=> AMP + Diphosphate + N-(L-Arginino)succinate (R01954, EC 6.3.4.5). Catalysed by argininosuccinate synthase: argG (LSA_10470).
5. N-(L-Arginino)succinate => L-Arginine. Reaction R01086. No gene is listed for this step.
6. L-Arginine => CO2 + Ammonia. Reaction R13308. No gene is listed for this step.

Further reactions
  L-Glutamine => Ammonia. L-Glutamine + H2O <=> L-Glutamate + Ammonia (R00256, EC 6.3.5.5). Catalysed by carbamoyl-phosphate synthase large subunit: LSA_07240; carbamoyl-phosphate synthase small subunit: carA.
